LPS core biosynthesis in Terriglobus albidus

Class: Bacterial outer membrane biogenesis. Proteins placed by automatic annotation (unreviewed entries).

Member: lipid IVA 3-deoxy-D-manno-octulosonic acid transferase (EC 2.4.99.12). Genes: FTW19_06050 (A0A5B9EAC3)
  lipid IVA (E. coli) + CMP-3-deoxy-beta-D-manno-octulosonate = alpha-Kdo-(2->6)-lipid IVA (E. coli) + CMP + H(+) [RHEA:28066]
